Reactions with no subsystem in Hapterophycus canaliculatus (part 16 of 24)
Subsystem of phaeogem Hapterophycus canaliculatus MALE, a genome-scale metabolic model of Hapterophycus canaliculatus. It holds 1202 reactions and 6835 genes.

- 4-methyl-2-oxopentanoate + a [BCAA dehydrogenase E2 protein] N6-lipoyl-L-lysine + H+ -> a [apo BCAA dehydrogenase E2 protein] N6-S-[3-methylbutanoyl]dihydrolipoyl-L-lysine + CO2 in the cytosol. 4-methyl-2-oxopentanoate dehydrogenase (lipoamide), encoded by (H_canaliculatus_M_contigs17770_1_1) or (H_canaliculatus_M_contigs61702_1_1) or (H_canaliculatus_M_contigs23665_1_1) or (H_canaliculatus_M_contigs17770_1_1 and H_canaliculatus_M_contigs12136_1_1) or (H_canaliculatus_M_contigs6143_2_1) or (H_canaliculatus_M_contigs12136_1_1) or (H_canaliculatus_M_contigs18320_1_1) or (H_canaliculatus_M_contigs48625_1_1 and H_canaliculatus_M_contigs61702_1_1) or (H_canaliculatus_M_contigs10722_2_1).
- 3-methylbutanoyl-CoA + an [apo BCAA dehydrogenase E2 protein] N6-dihydrolipoyl-L-lysine <-> a [apo BCAA dehydrogenase E2 protein] N6-S-[3-methylbutanoyl]dihydrolipoyl-L-lysine + CoA in the cytosol. dihydrolipoyllysine-residue (3-methylbutanoyl)transferase, encoded by (H_canaliculatus_M_contigs35503_1_1 and H_canaliculatus_M_contigs8291_1_1) or (H_canaliculatus_M_contigs35503_1_1).
- 4-methyl-2-oxopentanoate + NADPH + H+ -> (R)-2-hydroxy-4-methylpentanoate + NADP+ in the cytosol. RXN-17525, encoded by H_canaliculatus_M_contigs29061_1_1 and H_canaliculatus_M_contigs46670_1_1.
- S-sulfanylglutathione + dioxygen + H2O -> glutathione + sulfite + 2 H+ in the cytosol. Sulfur:oxygen oxidoreductase, encoded by H_canaliculatus_M_contigs19350_1_2.
- (2R,3S)-3-isopropylmalate <-> (2S)-2-isopropylmalate in the cytosol. 3-isopropylmalate dehydratase, encoded by (H_canaliculatus_M_contigs5467_2_1) or (H_canaliculatus_M_contigs8543_1_1 and H_canaliculatus_M_contigs2523_1_1) or (H_canaliculatus_M_contigs2523_1_1) or (H_canaliculatus_M_contigs8543_1_1).
- ent-kaur-16-en-19-oate + 3 dioxygen + 3 a reduced [NADPH-hemoprotein reductase] -> gibberellin A12 + 4 H2O + 3 an oxidized [NADPH-hemoprotein reductase] + H+ in the cytosol. ent-kaurenoic acid oxidase, encoded by (H_canaliculatus_M_contigs40502_1_1 and H_canaliculatus_M_contigs30638_1_1 and H_canaliculatus_M_contigs58049_1_1) or (H_canaliculatus_M_contigs42522_1_1) or (H_canaliculatus_M_contigs30638_1_1 and H_canaliculatus_M_contigs58049_1_1) or (H_canaliculatus_M_contigs40502_1_1) or (H_canaliculatus_M_contigs42160_1_1) or (H_canaliculatus_M_contigs32477_1_1).
- magnesium-protoporphyrin IX 13-monomethyl ester + 3 NADPH + 2 H+ + 3 dioxygen -> 3,8-divinyl protochlorophyllide a + 3 NADP+ + 5 H2O in the cytosol. RXN-13191, encoded by (H_canaliculatus_M_contigs15439_1_1) or (H_canaliculatus_M_contigs18383_1_1) or (H_canaliculatus_M_contigs74190_1_1 and H_canaliculatus_M_contigs18383_1_1).
- NADPH + H+ + 3,8-divinyl protochlorophyllide a -> NADP+ + protochlorophyllide a in the cytosol. RXN1F-72, encoded by H_canaliculatus_M_contigs7031_1_1.
- protochlorophyllide a + NADPH + H+ + hν -> chlorophyllide a + NADP+ in the cytosol. NADPH-protochlorophyllide oxidoreductase, encoded by H_canaliculatus_M_contigs10604_1_1.
- sepiapterin + NADPH + H+ -> L-threo-7,8-dihydrobiopterin + NADP+ in the cytosol. L-threo-7,8-dihydrobiopterin:NADP+ oxidoreductase, encoded by H_canaliculatus_M_contigs925_1_1 and H_canaliculatus_M_contigs7472_1_1.
- 3 S-adenosyl-L-methionine + an N-terminal-(A/S)PK-[protein] -> 3 S-adenosyl-L-homocysteine + an N terminal N,N,N-trimethyl-(A/S)PK-[protein] + 3 H+ in the cytosol. RXN-13225, encoded by (H_canaliculatus_M_contigs12236_2_1 and H_canaliculatus_M_contigs19407_2_1) or (H_canaliculatus_M_contigs12236_2_1) or (H_canaliculatus_M_contigs19407_2_1).
- 2 S-adenosyl-L-methionine + an N-terminal-PPK-[protein] -> 2 S-adenosyl-L-homocysteine + an N terminal N,N-dimethyl-PPK-[protein] + 2 H+ in the cytosol. RXN-13226, encoded by (H_canaliculatus_M_contigs12236_2_1 and H_canaliculatus_M_contigs19407_2_1) or (H_canaliculatus_M_contigs12236_2_1) or (H_canaliculatus_M_contigs19407_2_1).
- tetradecanoate + a soluble [acyl-carrier protein] + ATP -> a myristoyl-[acp] + AMP + diphosphate in the cytosol. acyl-[acyl-carrier-protein] synthetase (n-C14:0), encoded by (H_canaliculatus_M_contigs17794_1_1) or (H_canaliculatus_M_contigs6438_1_1) or (H_canaliculatus_M_contigs17794_1_1 and H_canaliculatus_M_contigs12461_1_1 and H_canaliculatus_M_contigs45440_1_1) or (H_canaliculatus_M_contigs17794_1_1 and H_canaliculatus_M_contigs12461_1_1 and H_canaliculatus_M_contigs6438_1_1 and H_canaliculatus_M_contigs45440_1_1) or (H_canaliculatus_M_contigs12461_1_1).
- phosphatidylglycerolphosphate (1-oleoyl, 2-palmitoyl) + H2O -> 1-oleoyl-2-palmitoyl-phosphatidylglycerol + phosphate in the cytosol. PGP phosphatase, encoded by (H_canaliculatus_M_contigs2162_3_1) or (H_canaliculatus_M_contigs10443_1_1) or (H_canaliculatus_M_contigs16058_1_1).
- 2 geranylgeranyl diphosphate -> 15-cis-phytoene + 2 diphosphate in the cytosol. 15-cis-phytoene synthase, encoded by (H_canaliculatus_M_contigs55222_1_1 and H_canaliculatus_M_contigs23215_1_1 and H_canaliculatus_M_contigs26600_1_2 and H_canaliculatus_M_contigs47868_1_1) or (H_canaliculatus_M_contigs55222_1_1 and H_canaliculatus_M_contigs26600_1_2 and H_canaliculatus_M_contigs47868_1_1) or (H_canaliculatus_M_contigs13646_1_1) or (H_canaliculatus_M_contigs39645_1_1) or (H_canaliculatus_M_contigs23215_1_1) or (H_canaliculatus_M_contigs26600_1_2).
- 15-cis-phytoene + 2 a plastoquinone -> 9,15,9'-tri-cis-ζ-carotene + 2 a plastoquinol in the cytosol. 15-cis-phytoene desaturase, encoded by (H_canaliculatus_M_contigs34084_1_1 and H_canaliculatus_M_contigs10869_1_1) or (H_canaliculatus_M_contigs15072_1_1) or (H_canaliculatus_M_contigs10869_1_1) or (H_canaliculatus_M_contigs34084_1_1) or (H_canaliculatus_M_contigs51073_1_4 and H_canaliculatus_M_contigs65673_1_1 and H_canaliculatus_M_contigs5848_1_1 and H_canaliculatus_M_contigs39866_1_1).
- a 1-phosphatidyl-1D-myo-inositol 4-phosphate + H2O -> a 1,2-diacyl-sn-glycerol + D-myo-inositol (1,4)-bisphosphate + H+ in the cytosol. RXN-13334, encoded by (H_canaliculatus_M_contigs925_1_1 and H_canaliculatus_M_contigs7472_1_1) or (H_canaliculatus_M_contigs30092_1_1) or (H_canaliculatus_M_contigs684_1_1) or (H_canaliculatus_M_contigs7472_1_1) or (H_canaliculatus_M_contigs16614_1_1) or (H_canaliculatus_M_contigs925_1_1) or (H_canaliculatus_M_contigs75584_1_1) or (H_canaliculatus_M_contigs30092_1_1 and H_canaliculatus_M_contigs27590_1_1 and H_canaliculatus_M_contigs55306_1_1).
- 2 S-adenosyl-L-methionine + uroporphyrinogen-III -> 2 S-adenosyl-L-homocysteine + precorrin-2 + H+ in the cytosol. S-Adenosyl-L-methionine:uroporphyrin-III C-methyltransferase, encoded by (H_canaliculatus_M_contigs4461_1_1) or (H_canaliculatus_M_contigs60779_1_1).
- FMNH2 + isethionate + dioxygen -> glycolaldehyde + sulfite + H2O + FMN + 2 H+ in the cytosol. FMNH2-dependent monooxygenase, encoded by H_canaliculatus_M_contigs72520_1_1.
- (5Z,8Z,11Z,14Z,17Z)-icosapentaenoyl-CoA + H2O -> (5Z,8Z,11Z,14Z,17Z)-icosapentaenoate + CoA + H+ in the cytosol. eicosapentaenoyl-CoA hydrolase, encoded by (H_canaliculatus_M_contigs12825_1_3) or (H_canaliculatus_M_contigs26803_1_1) or (H_canaliculatus_M_contigs1404_2_1).
- dihomo γ-linolenoyl-CoA + H2O -> di-homo-γ-linolenate + CoA + H+ in the cytosol. rxn11717, encoded by (H_canaliculatus_M_contigs12825_1_3) or (H_canaliculatus_M_contigs26803_1_1) or (H_canaliculatus_M_contigs1404_2_1).
- lupeol + 3 a reduced [NADPH-hemoprotein reductase] + 3 dioxygen -> betulinate + 3 an oxidized [NADPH-hemoprotein reductase] + 4 H2O + H+ in the cytosol. RXN-13507, encoded by (H_canaliculatus_M_contigs40502_1_1 and H_canaliculatus_M_contigs30638_1_1 and H_canaliculatus_M_contigs58049_1_1) or (H_canaliculatus_M_contigs42522_1_1) or (H_canaliculatus_M_contigs30638_1_1 and H_canaliculatus_M_contigs58049_1_1) or (H_canaliculatus_M_contigs40502_1_1) or (H_canaliculatus_M_contigs42160_1_1) or (H_canaliculatus_M_contigs32477_1_1).
- α-amyrin + 3 a reduced [NADPH-hemoprotein reductase] + 3 dioxygen -> ursolate + 3 an oxidized [NADPH-hemoprotein reductase] + 4 H2O + H+ in the cytosol. RXN-13508, encoded by (H_canaliculatus_M_contigs40502_1_1 and H_canaliculatus_M_contigs30638_1_1 and H_canaliculatus_M_contigs58049_1_1) or (H_canaliculatus_M_contigs42522_1_1) or (H_canaliculatus_M_contigs30638_1_1 and H_canaliculatus_M_contigs58049_1_1) or (H_canaliculatus_M_contigs40502_1_1) or (H_canaliculatus_M_contigs42160_1_1) or (H_canaliculatus_M_contigs32477_1_1).
- 3 S-adenosyl-L-methionine + [fructose-bisphosphate aldolase]-lysine -> 3 S-adenosyl-L-homocysteine + a [fructose-bisphosphate aldolase]-N6,N6,N6-trimethyl-L-lysine + 3 H+ in the cytosol. RXN-13588, encoded by (H_canaliculatus_M_contigs7634_1_1 and H_canaliculatus_M_contigs17233_1_2) or (H_canaliculatus_M_contigs35178_1_1) or (H_canaliculatus_M_contigs47982_1_1) or (H_canaliculatus_M_contigs17233_1_2) or (H_canaliculatus_M_contigs35178_1_1 and H_canaliculatus_M_contigs47982_1_1) or (H_canaliculatus_M_contigs7634_1_1) or (H_canaliculatus_M_contigs2299_3_1 and H_canaliculatus_M_contigs18486_1_1 and H_canaliculatus_M_contigs37069_1_1 and H_canaliculatus_M_contigs37069_2_1) or (H_canaliculatus_M_contigs18486_1_1 and H_canaliculatus_M_contigs37069_1_1 and H_canaliculatus_M_contigs37069_2_1) or (H_canaliculatus_M_contigs2299_3_1) or (H_canaliculatus_M_contigs6867_1_1).
- mycophenolic acid O-acyl-glucuronide + H2O -> mycophenolate + D-glucopyranuronate + H+ in the cytosol. mycophenolic acid O-acyl-glucuronide-ester hydrolase, encoded by H_canaliculatus_M_contigs32669_1_1.
- isobutanal + CoA + NAD+ <-> isobutanoyl-CoA + H+ + NADH in the cytosol. RXN-13671, encoded by (H_canaliculatus_M_contigs28663_1_1) or (H_canaliculatus_M_contigs75056_1_1).
- a mercapturate + H2O -> an L-cysteine-S-conjugate + acetate in the cytosol. RXN-13684, encoded by (H_canaliculatus_M_contigs2284_2_1) or (H_canaliculatus_M_contigs33702_1_1) or (H_canaliculatus_M_contigs41387_1_1) or (H_canaliculatus_M_contigs13093_1_1).
- 3-hydroxy-isobutanoyl-CoA + H2O -> 3-hydroxy-isobutanoate + H+ + CoA in the cytosol. 3-Hydroxy-2-methylpropanoyl-CoA hydrolase, encoded by (H_canaliculatus_M_contigs12362_1_1) or (H_canaliculatus_M_contigs11211_1_1) or (H_canaliculatus_M_contigs41188_1_1).
- S-adenosyl-L-methionine + thiobenzoate -> (S)-methyl thiobenzoate + S-adenosyl-L-homocysteine + H+ in the cytosol. thiol S-methyltransferase, encoded by H_canaliculatus_M_contigs28086_1_1.
- S-adenosyl-L-methionine + thiophenol -> thioanisole + S-adenosyl-L-homocysteine in the cytosol. thiol S-methyltransferase, encoded by H_canaliculatus_M_contigs28086_1_1.
- S-adenosyl-L-methionine + furfuryl thiol -> furfuryl methyl sulfide + S-adenosyl-L-homocysteine + H+ in the cytosol. thiol S-methyltransferase, encoded by H_canaliculatus_M_contigs28086_1_1.
- a 14α-methylsteroid + 3 dioxygen + 3 a reduced [NADPH-hemoprotein reductase] -> a Δ14steroid + formate + 4 H2O + 3 an oxidized [NADPH-hemoprotein reductase] + H+ in the cytosol. RXN-13961, encoded by (H_canaliculatus_M_contigs32398_1_1) or (H_canaliculatus_M_contigs9829_2_1) or (H_canaliculatus_M_contigs32398_1_1 and H_canaliculatus_M_contigs9829_2_1).
- H+ + an adenine in double-stranded RNA + H2O -> a hypoxanthine in double-stranded RNA + ammonium in the cytosol. ADAR1, encoded by (H_canaliculatus_M_contigs20923_1_1 and H_canaliculatus_M_contigs60187_1_1 and H_canaliculatus_M_contigs32830_1_1) or (H_canaliculatus_M_contigs20923_1_1 and H_canaliculatus_M_contigs60187_1_1).
- H+ + an adenine37 in tRNAala + H2O <-> a hypoxanthine37 in tRNAala + ammonium in the cytosol. ADAR1, encoded by (H_canaliculatus_M_contigs20923_1_1 and H_canaliculatus_M_contigs60187_1_1 and H_canaliculatus_M_contigs32830_1_1) or (H_canaliculatus_M_contigs20923_1_1 and H_canaliculatus_M_contigs60187_1_1).
- H+ + an adenine34 in tRNA + H2O -> a hypoxanthine 34 in tRNAs + ammonium in the cytosol. ADAR1, encoded by H_canaliculatus_M_contigs14868_1_1.
- a nucleoside triphosphate + 2 H2O -> 2 phosphate + 2 H+ + a nucleoside 5'-monophosphate in the cytosol. nucleoside-triphosphatase, encoded by (H_canaliculatus_M_contigs50463_1_1) or (H_canaliculatus_M_contigs36436_1_1 and H_canaliculatus_M_contigs55403_1_1) or (H_canaliculatus_M_contigs65725_1_1) or (H_canaliculatus_M_contigs60086_1_1) or (H_canaliculatus_M_contigs76927_1_1) or (H_canaliculatus_M_contigs36436_1_1) or (H_canaliculatus_M_contigs76927_1_1 and H_canaliculatus_M_contigs50463_1_1) or (H_canaliculatus_M_contigs65725_1_1 and H_canaliculatus_M_contigs36436_1_1 and H_canaliculatus_M_contigs55403_1_1 and H_canaliculatus_M_contigs60086_1_1) or (H_canaliculatus_M_contigs76927_1_1 and H_canaliculatus_M_contigs50463_1_1 and H_canaliculatus_M_contigs59237_2_1) or (H_canaliculatus_M_contigs65725_1_1 and H_canaliculatus_M_contigs60086_1_1) or (H_canaliculatus_M_contigs59237_2_1).
- citrate <-> D-threo-isocitrate in the cytosol. aconitate hydratase, putative / citrate hydro-lyase/aconitase, putative, encoded by (H_canaliculatus_M_contigs7946_1_1 and H_canaliculatus_M_contigs55325_1_1 and H_canaliculatus_M_contigs45569_1_1 and H_canaliculatus_M_contigs10345_1_1) or (H_canaliculatus_M_contigs7946_1_1) or (H_canaliculatus_M_contigs45569_1_1) or (H_canaliculatus_M_contigs10345_1_1) or (H_canaliculatus_M_contigs63430_1_1) or (H_canaliculatus_M_contigs55325_1_1 and H_canaliculatus_M_contigs45569_1_1) or (H_canaliculatus_M_contigs55325_1_1) or (H_canaliculatus_M_contigs7946_1_1 and H_canaliculatus_M_contigs10345_1_1).
- (R)-methylmalonate-semialdehyde <-> (S)-methylmalonate-semialdehyde in the cytosol. RXN-14056, no gene assigned.
- guanosine 2',3'-cyclic monophosphate + H2O -> guanosine 3'-monophosphate + H+ in the cytosol. 2',3'-cyclic-nucleotide 2'-phosphodiesterase, encoded by (H_canaliculatus_M_contigs4655_1_1 and H_canaliculatus_M_contigs4003_1_1) or (H_canaliculatus_M_contigs4655_1_1).
- guanosine 3'-monophosphate + H2O -> guanosine + phosphate in the cytosol. 3'-nucleotidase, encoded by H_canaliculatus_M_contigs11039_1_1.
- glycerophosphoglycerol + H2O -> glycerol + sn-glycerol 3-phosphate + H+ in the cytosol. Glycerophosphodiester phosphodiesterase (Glycerophosphoglycerol), encoded by (H_canaliculatus_M_contigs36621_1_1 and H_canaliculatus_M_contigs19958_1_1) or (H_canaliculatus_M_contigs36621_1_1) or (H_canaliculatus_M_contigs9211_1_1 and H_canaliculatus_M_contigs1755_1_1) or (H_canaliculatus_M_contigs58413_1_1) or (H_canaliculatus_M_contigs2064_1_1) or (H_canaliculatus_M_contigs22977_2_1 and H_canaliculatus_M_contigs3457_2_1 and H_canaliculatus_M_contigs3245_1_1 and H_canaliculatus_M_contigs7774_1_1 and H_canaliculatus_M_contigs40724_2_1 and H_canaliculatus_M_contigs48004_1_1 and H_canaliculatus_M_contigs43553_1_1 and H_canaliculatus_M_contigs25376_1_1 and H_canaliculatus_M_contigs9854_1_1 and H_canaliculatus_M_contigs2770_1_1 and H_canaliculatus_M_contigs11058_1_2 and H_canaliculatus_M_contigs5149_1_1 and H_canaliculatus_M_contigs698_3_1 and H_canaliculatus_M_contigs21510_1_1 and H_canaliculatus_M_contigs16814_1_1 and H_canaliculatus_M_contigs2840_2_1 and H_canaliculatus_M_contigs56195_1_1 and H_canaliculatus_M_contigs6003_2_1 and H_canaliculatus_M_contigs3550_1_1 and H_canaliculatus_M_contigs11315_1_1 and H_canaliculatus_M_contigs24466_1_1 and H_canaliculatus_M_contigs19405_1_1) or (H_canaliculatus_M_contigs18771_1_1) or (H_canaliculatus_M_contigs46043_1_1).
- uridine 2'3'-cyclic monophosphate + H2O -> uridine 3'-monophosphate + H+ in the cytosol. 2',3'-cyclic-nucleotide 2'-phosphodiesterase, encoded by (H_canaliculatus_M_contigs4655_1_1 and H_canaliculatus_M_contigs4003_1_1) or (H_canaliculatus_M_contigs4655_1_1).
- uridine 3'-monophosphate + H2O -> uridine + phosphate in the cytosol. 3'-nucleotidase, encoded by H_canaliculatus_M_contigs11039_1_1.
- GTP + uridine -> H+ + UMP + GDP in the cytosol. GTP:uridine 5'-phosphotransferase, encoded by (H_canaliculatus_M_contigs639_1_3) or (H_canaliculatus_M_contigs5008_2_1 and H_canaliculatus_M_contigs67345_1_1) or (H_canaliculatus_M_contigs73778_1_1) or (H_canaliculatus_M_contigs15421_2_2 and H_canaliculatus_M_contigs14349_1_1) or (H_canaliculatus_M_contigs49961_1_1 and H_canaliculatus_M_contigs12592_1_1 and H_canaliculatus_M_contigs39760_1_1).
- cytidine 2',3'-cyclic monophosphate + H2O -> cytidine-3'-monophosphate + H+ in the cytosol. 2',3'-cyclic-nucleotide 2'-phosphodiesterase, encoded by (H_canaliculatus_M_contigs4655_1_1 and H_canaliculatus_M_contigs4003_1_1) or (H_canaliculatus_M_contigs4655_1_1).
- H2O + cytidine-3'-monophosphate -> cytidine + phosphate in the cytosol. 3'-nucleotidase, encoded by H_canaliculatus_M_contigs11039_1_1.
- cytidine + GTP -> H+ + CMP + GDP in the cytosol. GTP:cytidine 5'-phosphotransferase, encoded by (H_canaliculatus_M_contigs639_1_3) or (H_canaliculatus_M_contigs5008_2_1 and H_canaliculatus_M_contigs67345_1_1) or (H_canaliculatus_M_contigs73778_1_1) or (H_canaliculatus_M_contigs15421_2_2 and H_canaliculatus_M_contigs14349_1_1) or (H_canaliculatus_M_contigs49961_1_1 and H_canaliculatus_M_contigs12592_1_1 and H_canaliculatus_M_contigs39760_1_1).
- adenosine 2',3'-cyclic monophosphate + H2O -> H+ + adenosine 3'-monophosphate in the cytosol. 2',3'-cyclic-nucleotide 2'-phosphodiesterase, encoded by (H_canaliculatus_M_contigs4655_1_1 and H_canaliculatus_M_contigs4003_1_1) or (H_canaliculatus_M_contigs4655_1_1).
- adenosine 3'-monophosphate + H2O -> adenosine + phosphate in the cytosol. 3'-nucleotidase, encoded by H_canaliculatus_M_contigs11039_1_1.
- phosphoenolpyruvate + GDP + H+ -> pyruvate + GTP in the cytosol. RXN-14117, encoded by (H_canaliculatus_M_contigs72628_1_1 and H_canaliculatus_M_contigs26650_1_1 and H_canaliculatus_M_contigs39993_1_1) or (H_canaliculatus_M_contigs59746_1_1 and H_canaliculatus_M_contigs24061_1_1) or (H_canaliculatus_M_contigs5565_3_1 and H_canaliculatus_M_contigs27304_1_1 and H_canaliculatus_M_contigs35184_1_1 and H_canaliculatus_M_contigs38478_1_1) or (H_canaliculatus_M_contigs59746_1_1) or (H_canaliculatus_M_contigs72628_1_1) or (H_canaliculatus_M_contigs46176_1_1) or (H_canaliculatus_M_contigs20497_1_1) or (H_canaliculatus_M_contigs5565_3_1 and H_canaliculatus_M_contigs35184_1_1 and H_canaliculatus_M_contigs38478_1_1) or (H_canaliculatus_M_contigs26650_1_1) or (H_canaliculatus_M_contigs5565_3_1) or (H_canaliculatus_M_contigs24061_1_1) or (H_canaliculatus_M_contigs35184_1_1 and H_canaliculatus_M_contigs38478_1_1) or (H_canaliculatus_M_contigs39993_1_1) or (H_canaliculatus_M_contigs48587_1_1 and H_canaliculatus_M_contigs42323_1_1) or (H_canaliculatus_M_contigs42862_1_1) or (H_canaliculatus_M_contigs3730_1_1) or (H_canaliculatus_M_contigs35184_1_1) or (H_canaliculatus_M_contigs27304_1_1) or (H_canaliculatus_M_contigs77022_1_1) or (H_canaliculatus_M_contigs43943_1_1).
- glycerophosphoserine + H2O -> H+ + sn-glycerol 3-phosphate + L-serine in the cytosol. Glycerophosphodiester phosphodiesterase (Glycerophosphoserine), encoded by (H_canaliculatus_M_contigs58413_1_1) or (H_canaliculatus_M_contigs36621_1_1) or (H_canaliculatus_M_contigs18771_1_1) or (H_canaliculatus_M_contigs36621_1_1 and H_canaliculatus_M_contigs19958_1_1) or (H_canaliculatus_M_contigs9211_1_1 and H_canaliculatus_M_contigs1755_1_1) or (H_canaliculatus_M_contigs2064_1_1) or (H_canaliculatus_M_contigs22977_2_1 and H_canaliculatus_M_contigs3457_2_1 and H_canaliculatus_M_contigs3245_1_1 and H_canaliculatus_M_contigs7774_1_1 and H_canaliculatus_M_contigs40724_2_1 and H_canaliculatus_M_contigs48004_1_1 and H_canaliculatus_M_contigs43553_1_1 and H_canaliculatus_M_contigs25376_1_1 and H_canaliculatus_M_contigs9854_1_1 and H_canaliculatus_M_contigs2770_1_1 and H_canaliculatus_M_contigs11058_1_2 and H_canaliculatus_M_contigs5149_1_1 and H_canaliculatus_M_contigs698_3_1 and H_canaliculatus_M_contigs21510_1_1 and H_canaliculatus_M_contigs16814_1_1 and H_canaliculatus_M_contigs2840_2_1 and H_canaliculatus_M_contigs56195_1_1 and H_canaliculatus_M_contigs6003_2_1 and H_canaliculatus_M_contigs3550_1_1 and H_canaliculatus_M_contigs11315_1_1 and H_canaliculatus_M_contigs24466_1_1 and H_canaliculatus_M_contigs19405_1_1) or (H_canaliculatus_M_contigs46043_1_1).
- L-serine -> pyruvate + ammonium in the cytosol. L-serine ammonia-lyase, encoded by (H_canaliculatus_M_contigs91_1_1) or (H_canaliculatus_M_contigs35199_1_1 and H_canaliculatus_M_contigs1732_1_1) or (H_canaliculatus_M_contigs29311_1_1) or (H_canaliculatus_M_contigs73565_1_1 and H_canaliculatus_M_contigs16305_1_1) or (H_canaliculatus_M_contigs16305_1_1) or (H_canaliculatus_M_contigs73565_1_1 and H_canaliculatus_M_contigs21996_1_1 and H_canaliculatus_M_contigs16305_1_1) or (H_canaliculatus_M_contigs346_1_1) or (H_canaliculatus_M_contigs73565_1_1) or (H_canaliculatus_M_contigs21996_1_1).
- L-serine + (1S,2R)-1-C-(indol-3-yl)glycerol 3-phosphate -> L-tryptophan + H2O + D-glyceraldehyde 3-phosphate in the cytosol. L-Serine hydro-lyase (adding indoleglycerol-phosphate), encoded by (H_canaliculatus_M_contigs18417_1_1 and H_canaliculatus_M_contigs16481_1_1 and H_canaliculatus_M_contigs51697_1_1 and H_canaliculatus_M_contigs25605_1_1) or (H_canaliculatus_M_contigs25605_1_1) or (H_canaliculatus_M_contigs24899_1_2) or (H_canaliculatus_M_contigs40553_1_1 and H_canaliculatus_M_contigs54559_1_1 and H_canaliculatus_M_contigs46280_1_1 and H_canaliculatus_M_contigs63534_1_1 and H_canaliculatus_M_contigs32472_1_1) or (H_canaliculatus_M_contigs63534_1_1 and H_canaliculatus_M_contigs40553_1_1 and H_canaliculatus_M_contigs54559_1_1) or (H_canaliculatus_M_contigs32472_1_1) or (H_canaliculatus_M_contigs46280_1_1) or (H_canaliculatus_M_contigs16481_1_1 and H_canaliculatus_M_contigs25605_1_1) or (H_canaliculatus_M_contigs49933_1_1) or (H_canaliculatus_M_contigs63534_1_1) or (H_canaliculatus_M_contigs16481_1_1 and H_canaliculatus_M_contigs25605_1_1 and H_canaliculatus_M_contigs49933_1_1 and H_canaliculatus_M_contigs24899_1_2 and H_canaliculatus_M_contigs18417_1_1 and H_canaliculatus_M_contigs5312_1_1 and H_canaliculatus_M_contigs51697_1_1) or (H_canaliculatus_M_contigs49933_1_1 and H_canaliculatus_M_contigs5312_1_1 and H_canaliculatus_M_contigs24899_1_2) or (H_canaliculatus_M_contigs18417_1_1 and H_canaliculatus_M_contigs51697_1_1) or (H_canaliculatus_M_contigs32472_1_1 and H_canaliculatus_M_contigs46280_1_1) or (H_canaliculatus_M_contigs63534_1_1 and H_canaliculatus_M_contigs54559_1_1) or (H_canaliculatus_M_contigs51697_1_1) or (H_canaliculatus_M_contigs9512_1_1).
- 2,5-diamino-6-(5-phospho-D-ribosylamino)pyrimidin-4(3H)-one + NADPH + H+ -> 2,5-diamino-6-(5-phospho-D-ribitylamino)pyrimidin-4(3H)-one + NADP+ in the cytosol. 2,5-diamino-6-ribosylamino-4(3H)-pyrimidinone 5'-phosphate reductase (nadph), encoded by H_canaliculatus_M_contigs21626_1_1.
- phosphoenolpyruvate + dADP + H+ -> pyruvate + dATP in the cytosol. RXN-14192, encoded by (H_canaliculatus_M_contigs72628_1_1 and H_canaliculatus_M_contigs26650_1_1 and H_canaliculatus_M_contigs39993_1_1) or (H_canaliculatus_M_contigs59746_1_1 and H_canaliculatus_M_contigs24061_1_1) or (H_canaliculatus_M_contigs5565_3_1 and H_canaliculatus_M_contigs27304_1_1 and H_canaliculatus_M_contigs35184_1_1 and H_canaliculatus_M_contigs38478_1_1) or (H_canaliculatus_M_contigs59746_1_1) or (H_canaliculatus_M_contigs72628_1_1) or (H_canaliculatus_M_contigs46176_1_1) or (H_canaliculatus_M_contigs20497_1_1) or (H_canaliculatus_M_contigs5565_3_1 and H_canaliculatus_M_contigs35184_1_1 and H_canaliculatus_M_contigs38478_1_1) or (H_canaliculatus_M_contigs26650_1_1) or (H_canaliculatus_M_contigs5565_3_1) or (H_canaliculatus_M_contigs24061_1_1) or (H_canaliculatus_M_contigs35184_1_1 and H_canaliculatus_M_contigs38478_1_1) or (H_canaliculatus_M_contigs39993_1_1) or (H_canaliculatus_M_contigs48587_1_1 and H_canaliculatus_M_contigs42323_1_1) or (H_canaliculatus_M_contigs42862_1_1) or (H_canaliculatus_M_contigs3730_1_1) or (H_canaliculatus_M_contigs35184_1_1) or (H_canaliculatus_M_contigs27304_1_1) or (H_canaliculatus_M_contigs77022_1_1) or (H_canaliculatus_M_contigs43943_1_1).
- dCTP + 2 H2O -> dCMP + 2 phosphate + 2 H+ in the cytosol. RXN-14198, encoded by (H_canaliculatus_M_contigs76927_1_1 and H_canaliculatus_M_contigs50463_1_1 and H_canaliculatus_M_contigs59237_2_1) or (H_canaliculatus_M_contigs76927_1_1 and H_canaliculatus_M_contigs50463_1_1) or (H_canaliculatus_M_contigs59237_2_1) or (H_canaliculatus_M_contigs76927_1_1) or (H_canaliculatus_M_contigs50463_1_1).
- dUTP + 2 H2O -> dUMP + 2 phosphate + 2 H+ in the cytosol. RXN-14199, encoded by (H_canaliculatus_M_contigs76927_1_1 and H_canaliculatus_M_contigs50463_1_1 and H_canaliculatus_M_contigs59237_2_1) or (H_canaliculatus_M_contigs76927_1_1 and H_canaliculatus_M_contigs50463_1_1) or (H_canaliculatus_M_contigs59237_2_1) or (H_canaliculatus_M_contigs76927_1_1) or (H_canaliculatus_M_contigs50463_1_1).
- dTTP + 2 H2O -> dTMP + 2 phosphate + 2 H+ in the cytosol. RXN-14200, encoded by (H_canaliculatus_M_contigs50463_1_1) or (H_canaliculatus_M_contigs59237_2_1) or (H_canaliculatus_M_contigs76927_1_1) or (H_canaliculatus_M_contigs76927_1_1 and H_canaliculatus_M_contigs50463_1_1 and H_canaliculatus_M_contigs59237_2_1) or (H_canaliculatus_M_contigs76927_1_1 and H_canaliculatus_M_contigs50463_1_1).
- GTP + 2 H2O -> GMP + 2 phosphate + 2 H+ in the cytosol. GTP diphosphohydrolase, encoded by (H_canaliculatus_M_contigs76927_1_1 and H_canaliculatus_M_contigs50463_1_1 and H_canaliculatus_M_contigs59237_2_1) or (H_canaliculatus_M_contigs76927_1_1 and H_canaliculatus_M_contigs50463_1_1) or (H_canaliculatus_M_contigs59237_2_1) or (H_canaliculatus_M_contigs76927_1_1) or (H_canaliculatus_M_contigs50463_1_1).
- phosphoenolpyruvate + dGDP + H+ -> pyruvate + dGTP in the cytosol. RXN-14207, encoded by (H_canaliculatus_M_contigs20497_1_1) or (H_canaliculatus_M_contigs26650_1_1) or (H_canaliculatus_M_contigs5565_3_1 and H_canaliculatus_M_contigs35184_1_1 and H_canaliculatus_M_contigs38478_1_1) or (H_canaliculatus_M_contigs59746_1_1) or (H_canaliculatus_M_contigs72628_1_1) or (H_canaliculatus_M_contigs5565_3_1) or (H_canaliculatus_M_contigs35184_1_1 and H_canaliculatus_M_contigs38478_1_1) or (H_canaliculatus_M_contigs39993_1_1) or (H_canaliculatus_M_contigs24061_1_1) or (H_canaliculatus_M_contigs48587_1_1 and H_canaliculatus_M_contigs42323_1_1) or (H_canaliculatus_M_contigs42862_1_1) or (H_canaliculatus_M_contigs3730_1_1) or (H_canaliculatus_M_contigs5565_3_1 and H_canaliculatus_M_contigs27304_1_1 and H_canaliculatus_M_contigs35184_1_1 and H_canaliculatus_M_contigs38478_1_1) or (H_canaliculatus_M_contigs72628_1_1 and H_canaliculatus_M_contigs26650_1_1 and H_canaliculatus_M_contigs39993_1_1) or (H_canaliculatus_M_contigs35184_1_1) or (H_canaliculatus_M_contigs27304_1_1) or (H_canaliculatus_M_contigs59746_1_1 and H_canaliculatus_M_contigs24061_1_1) or (H_canaliculatus_M_contigs46176_1_1) or (H_canaliculatus_M_contigs77022_1_1) or (H_canaliculatus_M_contigs43943_1_1).
- H2O + dGTP -> H+ + triphosphate + 2'-deoxyguanosine in the cytosol. dGTPase, encoded by H_canaliculatus_M_contigs60539_1_1 and H_canaliculatus_M_contigs74253_1_1.
- dGTP + 2 H2O -> dGMP + 2 phosphate + 2 H+ in the cytosol. RXN-14208, encoded by (H_canaliculatus_M_contigs76927_1_1 and H_canaliculatus_M_contigs50463_1_1 and H_canaliculatus_M_contigs59237_2_1) or (H_canaliculatus_M_contigs76927_1_1 and H_canaliculatus_M_contigs50463_1_1) or (H_canaliculatus_M_contigs59237_2_1) or (H_canaliculatus_M_contigs76927_1_1) or (H_canaliculatus_M_contigs50463_1_1).
- β-nicotinate D-ribonucleotide + H2O -> β-D-ribosylnicotinate + phosphate in the cytosol. Nicotinate D-ribonucleotide phosphohydrolase, encoded by (H_canaliculatus_M_contigs33154_1_1) or (H_canaliculatus_M_contigs3425_1_1) or (H_canaliculatus_M_contigs21485_1_1) or (H_canaliculatus_M_contigs1479_1_1) or (H_canaliculatus_M_contigs35606_1_1) or (H_canaliculatus_M_contigs1975_1_1) or (H_canaliculatus_M_contigs33154_1_1 and H_canaliculatus_M_contigs50926_1_1 and H_canaliculatus_M_contigs32470_1_1) or (H_canaliculatus_M_contigs4454_1_1) or (H_canaliculatus_M_contigs33154_1_1 and H_canaliculatus_M_contigs50926_1_1 and H_canaliculatus_M_contigs35606_1_1 and H_canaliculatus_M_contigs32470_1_1) or (H_canaliculatus_M_contigs1172_1_1) or (H_canaliculatus_M_contigs22676_1_1).
- (4R,7S)-7-isopropyl-4-methyloxepan-2-one + H2O -> (3R,6S)-6-hydroxy-3,7-dimethyloctanoate + H+ in the cytosol. RXN-14247, encoded by H_canaliculatus_M_contigs73023_1_1.
- estrone 3-sulfate + H2O -> estrone + sulfate + H+ in the cytosol. Estrone 3-sulfate sulfohydrolase, encoded by H_canaliculatus_M_contigs56923_1_1.
- 5-amino-4-imidazolecarboxyamide + 5-phospho-α-D-ribose 1-diphosphate -> 5-amino-1-(5-phospho-D-ribosyl)imidazole-4-carboxamide + diphosphate in the cytosol. 5-amino-4-imidazolecarboxamide phosphoribosyltransferase, encoded by H_canaliculatus_M_contigs31094_2_1 and H_canaliculatus_M_contigs58444_1_1.
- maltoheptaose + H2O -> D-glucopyranose + maltohexaose in the cytosol. RXN-14283, encoded by (H_canaliculatus_M_contigs55341_1_1) or (H_canaliculatus_M_contigs3581_1_1) or (H_canaliculatus_M_contigs30647_1_1) or (H_canaliculatus_M_contigs39550_1_1 and H_canaliculatus_M_contigs48876_1_2) or (H_canaliculatus_M_contigs7552_1_1 and H_canaliculatus_M_contigs28929_1_1 and H_canaliculatus_M_contigs22125_2_1 and H_canaliculatus_M_contigs22125_3_1) or (H_canaliculatus_M_contigs28435_1_1) or (H_canaliculatus_M_contigs39550_1_1).
- maltohexaose + H2O -> maltopentaose + D-glucopyranose in the cytosol. Maltodextrin glucosidase (maltohexaose), encoded by (H_canaliculatus_M_contigs55341_1_1) or (H_canaliculatus_M_contigs3581_1_1) or (H_canaliculatus_M_contigs30647_1_1) or (H_canaliculatus_M_contigs39550_1_1 and H_canaliculatus_M_contigs48876_1_2) or (H_canaliculatus_M_contigs7552_1_1 and H_canaliculatus_M_contigs28929_1_1 and H_canaliculatus_M_contigs22125_2_1 and H_canaliculatus_M_contigs22125_3_1) or (H_canaliculatus_M_contigs28435_1_1) or (H_canaliculatus_M_contigs39550_1_1).
- a peptide with an internal Lys-Lys bond + H2O -> a peptide with L-lysine-L-lysine at the C-terminal + a peptide in the cytosol. RXN-14341, encoded by (H_canaliculatus_M_contigs34680_1_1) or (H_canaliculatus_M_contigs51091_1_1) or (H_canaliculatus_M_contigs4051_1_1).
- a peptide with an internal L-Lys-L-Arg motif + H2O -> a peptide with lysine-arginine at the C-terminal + a peptide in the cytosol. RXN-14342, encoded by (H_canaliculatus_M_contigs34680_1_1) or (H_canaliculatus_M_contigs51091_1_1) or (H_canaliculatus_M_contigs4051_1_1).
- p-nitrophenyl-α-D-glucuronide + H2O -> D-glucopyranuronate + 4-nitrophenol + H+ in the cytosol. RXN-14370, encoded by H_canaliculatus_M_contigs4695_1_1.
- preuroporphyrinogen -> uroporphyrinogen-I + H2O in the cytosol. rxn02265, no gene assigned.
- uroporphyrinogen-I + 4 H+ -> coproporphyrinogen I + 4 CO2 in the cytosol. Uroporphyrinogen I carboxy-lyase, encoded by (H_canaliculatus_M_contigs30205_1_1) or (H_canaliculatus_M_contigs12322_2_1) or (H_canaliculatus_M_contigs1041_1_1) or (H_canaliculatus_M_contigs5585_1_1) or (H_canaliculatus_M_contigs12876_1_1 and H_canaliculatus_M_contigs45246_1_1) or (H_canaliculatus_M_contigs1041_1_1 and H_canaliculatus_M_contigs30205_1_1) or (H_canaliculatus_M_contigs5179_1_1 and H_canaliculatus_M_contigs12322_2_1 and H_canaliculatus_M_contigs44222_1_1).
- Cu+ [cytosol] + ATP [cytosol] + H2O [cytosol] -> Cu+ [extracellular] + ADP [cytosol] + phosphate [cytosol] + H+ [cytosol]. RXN-14455, encoded by (H_canaliculatus_M_contigs370_1_3) or (H_canaliculatus_M_contigs72704_1_1) or (H_canaliculatus_M_contigs15762_1_2) or (H_canaliculatus_M_contigs18792_1_1) or (H_canaliculatus_M_contigs12580_1_4) or (H_canaliculatus_M_contigs52701_1_1) or (H_canaliculatus_M_contigs71057_1_1) or (H_canaliculatus_M_contigs40811_5_1) or (H_canaliculatus_M_contigs46036_1_1) or (H_canaliculatus_M_contigs19572_1_1) or (H_canaliculatus_M_contigs18792_1_1 and H_canaliculatus_M_contigs26534_1_1) or (H_canaliculatus_M_contigs54740_1_1 and H_canaliculatus_M_contigs72704_1_1) or (H_canaliculatus_M_contigs52701_1_1 and H_canaliculatus_M_contigs370_1_3 and H_canaliculatus_M_contigs12580_1_4 and H_canaliculatus_M_contigs15762_1_2 and H_canaliculatus_M_contigs71057_1_1 and H_canaliculatus_M_contigs47646_1_1 and H_canaliculatus_M_contigs35622_1_1) or (H_canaliculatus_M_contigs19572_2_1) or (H_canaliculatus_M_contigs15762_1_2 and H_canaliculatus_M_contigs12580_1_4) or (H_canaliculatus_M_contigs52685_1_1) or (H_canaliculatus_M_contigs58800_1_1) or (H_canaliculatus_M_contigs76727_1_1) or (H_canaliculatus_M_contigs370_1_3 and H_canaliculatus_M_contigs71057_1_1) or (H_canaliculatus_M_contigs26534_1_1) or (H_canaliculatus_M_contigs40811_5_1 and H_canaliculatus_M_contigs58800_1_1 and H_canaliculatus_M_contigs58752_2_1) or (H_canaliculatus_M_contigs76480_1_1).
- aldehydo-D-xylose <-> D-xylopyranose in the cytosol. RXN-14503, no gene assigned.
- D-xylopyranose + NADP+ <-> D-xylono-1,5-lactone + NADPH + H+ in the cytosol. D-xylose:NADP+ 1-oxidoreductase, encoded by (H_canaliculatus_M_contigs15211_1_1) or (H_canaliculatus_M_contigs347_2_1) or (H_canaliculatus_M_contigs3346_1_1).
- D-Xylf <-> D-xylopyranose in the cytosol. RXN-22817, no gene assigned.
- S-adenosyl-L-methionine + adenine2142 in 25S rRNA -> N1-methyladenine2142 in 25S rRNA + S-adenosyl-L-homocysteine + H+ in the cytosol. RXN-14549, encoded by H_canaliculatus_M_contigs13117_2_1 and H_canaliculatus_M_contigs3344_3_1.
- S-adenosyl-L-methionine + adenine645 in 25S rRNA -> N1-methyladenine645 in 25S rRNA + S-adenosyl-L-homocysteine + H+ in the cytosol. RXN-14550, encoded by (H_canaliculatus_M_contigs33120_1_1) or (H_canaliculatus_M_contigs34694_1_1) or (H_canaliculatus_M_contigs64452_1_1 and H_canaliculatus_M_contigs33120_1_1).
- propionamide + H2O -> propanoate + ammonium in the cytosol. RXN-14727, encoded by (H_canaliculatus_M_contigs68524_1_1 and H_canaliculatus_M_contigs59451_1_1 and H_canaliculatus_M_contigs10722_4_1) or (H_canaliculatus_M_contigs16569_1_1) or (H_canaliculatus_M_contigs36529_2_1).
- acetamide + H2O -> acetate + ammonium in the cytosol. Acetamide amidohydrolase, encoded by (H_canaliculatus_M_contigs68524_1_1 and H_canaliculatus_M_contigs59451_1_1 and H_canaliculatus_M_contigs10722_4_1) or (H_canaliculatus_M_contigs16569_1_1) or (H_canaliculatus_M_contigs36529_2_1).
- testosterone + 3 a reduced [NADPH-hemoprotein reductase] + 3 dioxygen -> 17β-estradiol + 3 an oxidized [NADPH-hemoprotein reductase] + 4 H2O + formate + H+ in the cytosol. RXN-14744, encoded by (H_canaliculatus_M_contigs32290_1_1 and H_canaliculatus_M_contigs11780_1_3) or (H_canaliculatus_M_contigs11309_1_1) or (H_canaliculatus_M_contigs11780_1_3) or (H_canaliculatus_M_contigs32290_1_1 and H_canaliculatus_M_contigs11780_1_3 and H_canaliculatus_M_contigs11309_1_1).
- androstenedione + 3 a reduced [NADPH-hemoprotein reductase] + 3 dioxygen -> estrone + 3 an oxidized [NADPH-hemoprotein reductase] + 4 H2O + formate + H+ in the cytosol. RXN-14746, encoded by (H_canaliculatus_M_contigs32290_1_1 and H_canaliculatus_M_contigs11780_1_3) or (H_canaliculatus_M_contigs11309_1_1) or (H_canaliculatus_M_contigs11780_1_3) or (H_canaliculatus_M_contigs32290_1_1 and H_canaliculatus_M_contigs11780_1_3 and H_canaliculatus_M_contigs11309_1_1).
- α-D-ribofuranose <-> β-D-ribofuranose in the cytosol. RXN-14904, no gene assigned.
- β-D-ribofuranose <-> aldehydo-D-ribose in the cytosol. ribose pyranase, no gene assigned.
- aldehydo-D-ribose <-> D-ribopyranose in the cytosol. RXN-14883, no gene assigned.
- ATP + a [protein]-L-threonine -> ADP + a [protein] L-threonine phosphate + H+ in the cytosol. RXN-14906, encoded by (H_canaliculatus_M_contigs23649_1_1) or (H_canaliculatus_M_contigs9992_1_7) or (H_canaliculatus_M_contigs16415_1_1) or (H_canaliculatus_M_contigs44830_1_1) or (H_canaliculatus_M_contigs16272_4_2) or (H_canaliculatus_M_contigs429_1_1) or (H_canaliculatus_M_contigs4035_2_2) or (H_canaliculatus_M_contigs113_2_1) or (H_canaliculatus_M_contigs1115_1_1) or (H_canaliculatus_M_contigs30022_2_1 and H_canaliculatus_M_contigs51169_1_1) or (H_canaliculatus_M_contigs47076_1_1 and H_canaliculatus_M_contigs69409_1_1) or (H_canaliculatus_M_contigs4291_1_1) or (H_canaliculatus_M_contigs21744_1_2) or (H_canaliculatus_M_contigs9077_1_1) or (H_canaliculatus_M_contigs6067_1_1) or (H_canaliculatus_M_contigs11411_2_1) or (H_canaliculatus_M_contigs1693_1_2) or (H_canaliculatus_M_contigs1610_1_1) or (H_canaliculatus_M_contigs3732_1_2) or (H_canaliculatus_M_contigs41289_1_1 and H_canaliculatus_M_contigs6023_1_1) or (H_canaliculatus_M_contigs938_2_1) or (H_canaliculatus_M_contigs18996_2_1) or (H_canaliculatus_M_contigs38677_2_1) or (H_canaliculatus_M_contigs74332_1_1) or (H_canaliculatus_M_contigs396_12_1) or (H_canaliculatus_M_contigs48563_1_1) or (H_canaliculatus_M_contigs41289_1_1) or (H_canaliculatus_M_contigs35142_1_1) or (H_canaliculatus_M_contigs673_2_1) or (H_canaliculatus_M_contigs3035_1_1) or (H_canaliculatus_M_contigs3825_1_1 and H_canaliculatus_M_contigs12055_1_1) or (H_canaliculatus_M_contigs20819_1_1) or (H_canaliculatus_M_contigs2422_1_1) or (H_canaliculatus_M_contigs574_1_1) or (H_canaliculatus_M_contigs14641_3_1 and H_canaliculatus_M_contigs59844_1_1) or (H_canaliculatus_M_contigs59055_1_1) or (H_canaliculatus_M_contigs21744_1_2 and H_canaliculatus_M_contigs71019_1_1) or (H_canaliculatus_M_contigs1019_1_1).
- S-adenosyl-L-methionine + a [release factor]-L-glutamine -> a [release factor]-N5-methyl-L-glutamine + S-adenosyl-L-homocysteine + H+ in the cytosol. RXN0-1241, encoded by (H_canaliculatus_M_contigs21025_1_1) or (H_canaliculatus_M_contigs40006_1_1) or (H_canaliculatus_M_contigs38904_1_1) or (H_canaliculatus_M_contigs25781_2_1 and H_canaliculatus_M_contigs64874_1_1) or (H_canaliculatus_M_contigs77286_1_1).